One subsystem of AGORA2 Lactobacillus algidus DSM 15638, a genome-scale metabolic model of Lactobacillus algidus DSM 15638, version 2.01: 7 reactions and 6 genes.
Reactions are grouped by the subsystem they have in other AGORA2 strains.

1. S-adenosylhomocysteine nucleosidase reversible, EC 3.2.2.9
   S-Adenosyl-L-homocysteine + Water <=> Adenine + S-Ribosyl-L-homocysteine  (cytoplasm)
   Genes: FC66_RS02965 and FC66_RS02965

2. ribosylhomocysteinase, EC 4.4.1.21
   Water + S-Ribosyl-L-homocysteine => L-homocysteine + D-ribose  (cytoplasm)

3. Cysteine Desulfhydrase, EC 4.4.1.1
   L-cysteine + Water => Hydrogen sulfide + Ammonium + Pyruvate  (cytoplasm)
   Genes: FC66_RS06960

4. cystathionine b-lyase, EC 4.4.1.8
   L-cystathionine + Water => L-homocysteine + Ammonium + Pyruvate  (cytoplasm)
   Genes: FC66_RS06960

5. L-methionine-S-oxide reductase, reversible, EC 1.8.4.13, 1.8.4.14
   L-Methionine Sulfoxide + Reduced thioredoxin <=> Water + L-methionine + Oxidized thioredoxin  (cytoplasm)
   Genes: FC66_RS01450

6. Methionine Adenosyltransferase, EC 2.5.1.6
   ATP + Water + L-methionine => S-Adenosyl-L-methionine + hydrogenphosphate + Diphosphate  (cytoplasm)
   Genes: FC66_RS00065

7. L-Serine Ammonia-Lyase Ec:4.3.1.17
   L-serine => Ammonium + Pyruvate  (cytoplasm)
   Genes: FC66_RS01965 and FC66_RS01960

Subsystem: Methionine and cysteine metabolism